FMN biosynthesis in Devosia chinhatensis

Class: Cofactor biosynthesis. Proteins placed by automatic annotation (unreviewed entries).

Sub-pathway: FMN from riboflavin (ATP route)
Step 1 of 1: riboflavin kinase (EC 2.7.1.26); FAD synthase (EC 2.7.7.2). Genes: VE26_01130 (A0A0F5FIP5)
  riboflavin + ATP = FMN + ADP + H(+) [RHEA:14357]
  FMN + ATP + H(+) = FAD + diphosphate [RHEA:17237]
